# Chromatin organisation > nucleosome remodeling > other chromatin remodeling activities > Rad5/16-like group > chromatin remodeling factor (Ris1)

Organism: Panicum hallii
Source: MapMan bin assignment (PLAZA 5.0)

Genes assigned to this bin (4):
- Pahal.2G355300
- Pahal.5G135200
- Pahal.7G301300
- Pahal.7G301500

Identifier: 12.4.8.3.3
Parent bin: Chromatin organisation > nucleosome remodeling > other chromatin remodeling activities > Rad5/16-like group
